Peptidoglycan biosynthesis in Liquorilactobacillus satsumensis DSM 16230 = JCM 12392

Class: Cell wall biogenesis. Proteins placed by automatic annotation (unreviewed entries).

Member: D-alanine--D-alanine ligase (EC 6.3.2.4). Genes: ddl (FD50_GL001325, A0A0R1V3J4)
  2 D-alanine + ATP = D-alanyl-D-alanine + ADP + phosphate + H(+) [RHEA:11224]
Member: UDP-N-acetylmuramate dehydrogenase (EC 1.3.1.98). Genes: murB (FD50_GL000903, A0A0R1V3R2)
  UDP-N-acetyl-alpha-D-muramate + NADP(+) = UDP-N-acetyl-3-O-(1-carboxyvinyl)-alpha-D-glucosamine + NADPH + H(+) [RHEA:12248]
Member: glutamate racemase (EC 5.1.1.3). Genes: murI (FD50_GL002151, A0A0R1UUM8)
  L-glutamate = D-glutamate [RHEA:12813]
Member: UDP-N-acetylmuramoyl-L-alanine--D-glutamate ligase (EC 6.3.2.9). Genes: murD (FD50_GL002455, A0A0R1V334)
  UDP-N-acetyl-alpha-D-muramoyl-L-alanine + D-glutamate + ATP = UDP-N-acetyl-alpha-D-muramoyl-L-alanyl-D-glutamate + ADP + phosphate + H(+) [RHEA:16429]
Member: UDP-N-acetylglucosamine 1-carboxyvinyltransferase (EC 2.5.1.7). Genes: murA (FD50_GL001347, A0A0R1V0Y9), murA (FD50_GL002291, A0A0R1VAQ8)
  phosphoenolpyruvate + UDP-N-acetyl-alpha-D-glucosamine = UDP-N-acetyl-3-O-(1-carboxyvinyl)-alpha-D-glucosamine + phosphate [RHEA:18681]
Member: phospho-N-acetylmuramoyl-pentapeptide-transferase (EC 2.7.8.13). Genes: mraY (FD50_GL002454, A0A0R1V2I7)
  UDP-N-acetyl-alpha-D-muramoyl-L-alanyl-gamma-D-glutamyl-L-lysyl-D-alanyl-D-alanine + di-trans,octa-cis-undecaprenyl phosphate = Mur2Ac(oyl-L-Ala-gamma-D-Glu-L-Lys-D-Ala-D-Ala)-di-trans,octa-cis-undecaprenyl diphosphate + UMP [RHEA:21920]
Member: undecaprenyldiphospho-muramoylpentapeptide beta-N-acetylglucosaminyltransferase (EC 2.4.1.227). Genes: murG (FD50_GL002456, A0A0R1V2S4)
  Mur2Ac(oyl-L-Ala-gamma-D-Glu-L-Lys-D-Ala-D-Ala)-di-trans,octa-cis-undecaprenyl diphosphate + UDP-N-acetyl-alpha-D-glucosamine = beta-D-GlcNAc-(1->4)-Mur2Ac(oyl-L-Ala-gamma-D-Glu-L-Lys-D-Ala-D-Ala)-di-trans,octa-cis-undecaprenyl diphosphate + UDP + H(+) [RHEA:23192]
Member: UDP-N-acetylmuramate--L-alanine ligase (EC 6.3.2.8). Genes: murC (FD50_GL002363, A0A0R1V3U1)
  UDP-N-acetyl-alpha-D-muramate + L-alanine + ATP = UDP-N-acetyl-alpha-D-muramoyl-L-alanine + ADP + phosphate + H(+) [RHEA:23372]
Member: UDP-N-acetylmuramoyl-L-alanyl-D-glutamate--2,6-diaminopimelate ligase (EC 6.3.2.13). Genes: murE (FD50_GL002453, A0A0R1V2V7)
  UDP-N-acetyl-alpha-D-muramoyl-L-alanyl-D-glutamate + meso-2,6-diaminopimelate + ATP = UDP-N-acetyl-alpha-D-muramoyl-L-alanyl-gamma-D-glutamyl-meso-2,6-diaminopimelate + ADP + phosphate + H(+) [RHEA:23676]
Member: UDP-N-acetylmuramoyl-tripeptide--D-alanyl-D-alanine ligase (EC 6.3.2.10). Genes: murF (FD50_GL002279, A0A0R1V363)
  D-alanyl-D-alanine + UDP-N-acetyl-alpha-D-muramoyl-L-alanyl-gamma-D-glutamyl-meso-2,6-diaminopimelate + ATP = UDP-N-acetyl-alpha-D-muramoyl-L-alanyl-gamma-D-glutamyl-meso-2,6-diaminopimeloyl-D-alanyl-D-alanine + ADP + phosphate + H(+) [RHEA:28374]
  UDP-N-acetyl-alpha-D-muramoyl-L-alanyl-gamma-D-glutamyl-L-lysine + D-alanyl-D-alanine + ATP = UDP-N-acetyl-alpha-D-muramoyl-L-alanyl-gamma-D-glutamyl-L-lysyl-D-alanyl-D-alanine + ADP + phosphate + H(+) [RHEA:16085]
Member: lipid II isoglutaminyl synthase (glutamine-hydrolyzing) (EC 6.3.5.13); glutaminase (EC 3.5.1.2). Genes: gatD (FD50_GL001363, A0A0R1V0Z8)
  beta-D-GlcNAc-(1->4)-Mur2Ac(oyl-L-Ala-gamma-D-Glu-L-Lys-D-Ala-D-Ala)-di-trans,octa-cis-undecaprenyl diphosphate + L-glutamine + ATP + H2O = beta-D-GlcNAc-(1->4)-Mur2Ac(oyl-L-Ala-D-isoglutaminyl-L-Lys-D-Ala-D-Ala)-di-trans,octa-cis-undecaprenyl diphosphate + L-glutamate + ADP + phosphate + H(+) [RHEA:57928]
  L-glutamine + H2O = L-glutamate + NH4(+) [RHEA:15889]
Member: lipid II isoglutaminyl synthase (glutamine-hydrolyzing) (EC 6.3.5.13). Genes: murT (FD50_GL001362, A0A0R1UVX0)
  beta-D-GlcNAc-(1->4)-Mur2Ac(oyl-L-Ala-gamma-D-Glu-L-Lys-D-Ala-D-Ala)-di-trans,octa-cis-undecaprenyl diphosphate + L-glutamine + ATP + H2O = beta-D-GlcNAc-(1->4)-Mur2Ac(oyl-L-Ala-D-isoglutaminyl-L-Lys-D-Ala-D-Ala)-di-trans,octa-cis-undecaprenyl diphosphate + L-glutamate + ADP + phosphate + H(+) [RHEA:57928]
  beta-D-GlcNAc-(1->4)-Mur2Ac(oyl-L-Ala-gamma-D-O-P-Glu-L-Lys-D-Ala-D-Ala)-di-trans,octa-cis-undecaprenyl diphosphate + NH4(+) = beta-D-GlcNAc-(1->4)-Mur2Ac(oyl-L-Ala-D-isoglutaminyl-L-Lys-D-Ala-D-Ala)-di-trans,octa-cis-undecaprenyl diphosphate + phosphate + H(+) [RHEA:57932]
  beta-D-GlcNAc-(1->4)-Mur2Ac(oyl-L-Ala-gamma-D-Glu-L-Lys-D-Ala-D-Ala)-di-trans,octa-cis-undecaprenyl diphosphate + ATP = beta-D-GlcNAc-(1->4)-Mur2Ac(oyl-L-Ala-gamma-D-O-P-Glu-L-Lys-D-Ala-D-Ala)-di-trans,octa-cis-undecaprenyl diphosphate + ADP [RHEA:59488]
Other members. Genes: FD50_GL000240 (A0A0R1V0I1), FD50_GL001379 (A0A0R1V2G4), FD50_GL001149 (A0A0R1V4I8), FD50_GL000929 (A0A0R1V868)
